Multi-process regulation > phosphatidylinositol and inositol phosphate system > degradation > myo-inositol-1-phosphate phosphatase
Quercus lobata, MapMan bin assignment (PLAZA 5.0)

Identifier: 27.5.2.1
Parent bin: Multi-process regulation > phosphatidylinositol and inositol phosphate system > degradation

Genes assigned to this bin (1):
- VTC4 (Inositol monophosphatase family protein)
